RNA processing > organelle machinery > RNA modification > A-to-I RNA editing > chloroplast-tRNA adenosine deaminase
Triticum dicoccoides, MapMan bin assignment (PLAZA 5.0)

Identifier: 16.11.3.4.1
Parent bin: RNA processing > organelle machinery > RNA modification > A-to-I RNA editing

Genes assigned to this bin (2):
- LOC119330730 (tRNA(adenine(34)) deaminase, chloroplastic-like)
- LOC119337462 (tRNA(adenine(34)) deaminase, chloroplastic-like)
